Protein homeostasis > protein storage > seed storage protein activities > 2S albumin seed storage protein (SESA)
Manihot esculenta, MapMan bin assignment (MapMan store resource 540)

Identifier: 19.5.1.1
Parent bin: Protein homeostasis > protein storage > seed storage protein activities

Genes assigned to this bin (6):
LOC110602715, manes.06g144800, manes.14g028300, manes.03g123400, manes.03g123500, LOC110611613
